Tetrahydrofolate biosynthesis in Stackebrandtia albiflava

Class: Cofactor biosynthesis. Proteins placed by automatic annotation (unreviewed entries).

Sub-pathway: 2-amino-4-hydroxy-6-hydroxymethyl-7,8-dihydropteridine diphosphate from 7,8-dihydroneopterin triphosphate
Step 3 of 4: dihydroneopterin aldolase (EC 4.1.2.25). Genes: LX16_4131 (A0A562UYJ7)
  7,8-dihydroneopterin = 6-hydroxymethyl-7,8-dihydropterin + glycolaldehyde [RHEA:10540]
Step 4 of 4: 2-amino-4-hydroxy-6-hydroxymethyldihydropteridine diphosphokinase (EC 2.7.6.3). Genes: LX16_4130 (A0A562UYL8)
  6-hydroxymethyl-7,8-dihydropterin + ATP = (7,8-dihydropterin-6-yl)methyl diphosphate + AMP + H(+) [RHEA:11412]
